Starch biosynthesis in Eucalyptus grandis

Organism: Eucalyptus grandis. PlantSEED functional roles with their genes and reactions; genes were assigned by protein similarity to curated Arabidopsis enzymes.

Glucose-1-phosphate adenylyltransferase (EC 2.7.7.27)
  genes: Eucgr.I01281.1, Eucgr.A00411.1, Eucgr.A00322.1, Eucgr.L00275.1, Eucgr.F01590.1, Eucgr.C03089.1, Eucgr.K00547.1, Eucgr.K01372.1, Eucgr.B01108.1, Eucgr.L00600.1
  ATP + H+ + Glucose-1-phosphate <=> PPi + ADPglucose
Starch synthase, ADP-glucose transglucosylase (EC 2.4.1.21)
  genes: Eucgr.K00387.1, Eucgr.J01349.1, Eucgr.D01324.1, Eucgr.D00323.1, Eucgr.C02159.1, Eucgr.E01068.1
  ADP => ADPglucose
Phosphoglucomutase (EC 5.4.2.2)
  genes: Eucgr.B02942.1, Eucgr.G02157.1, Eucgr.K00185.1
  Glucose-1-phosphate <=> alpha-D-Glucose 6-phosphate
Glucose-6-phosphate isomerase (EC 5.3.1.9)
  genes: Eucgr.F02133.1, Eucgr.F01561.1
  beta-D-Glucose 6-phosphate <=> D-fructose-6-phosphate
  alpha-D-Glucose 6-phosphate <=> beta-D-Fructose 6-phosphate
1,4-alpha-glucan (starch) branching enzyme, GH-13-type (EC 2.4.1.18)
  genes: Eucgr.F03487.1, Eucgr.A01533.1, Eucgr.F01770.1
  1-4-alpha-D-Glucan <=> Starch

Class: Carbohydrates

MetaCyc pathways covered: starch biosynthesis